# Thiamine metabolism - Streptomyces graminofaciens
KEGG pathway sgrf00730
Organism: Streptomyces graminofaciens (Prokaryotes > Bacteria > Actinomycetota > Streptomyces)
The steps and any description are KEGG's general ones. This genome's genes are matched to them by orthology.
Class: Metabolism > Metabolism of cofactors and vitamins

[Thiamine biosynthesis, prokaryotes, AIR (+ DXP/glycine) => TMP/TPP (module M00895, partly present)]
Step 1: Sulfur-carrier protein => Adenylyl-[sulfur-carrier protein]. Reaction R07459. No gene is listed for this step.
Step 2: Adenylyl-[sulfur-carrier protein] => Thiocarboxy-[sulfur-carrier protein]. Reaction R07461. No gene is listed for this step.
Step 3: New starting compound: Glycine => Iminoglycine. Glycine + Oxygen <=> Iminoglycine + Hydrogen peroxide (R07463, EC 1.4.3.19). Catalysed by glycine oxidase: SGFS_084910.
Step 4: 1-Deoxy-D-xylulose 5-phosphate + Iminoglycine + Thiocarboxy-[sulfur-carrier protein] => 2-[(2R,5Z)-2-Carboxy-4-methylthiazol-5(2H)-ylidene]ethyl phosphate. 1-Deoxy-D-xylulose 5-phosphate + Iminoglycine + Thiocarboxy-[sulfur-carrier protein] <=> 2-[(2R,5Z)-2-Carboxy-4-methylthiazol-5(2H)-ylidene]ethyl phosphate + Sulfur-carrier protein + 2 H2O (R10247, EC 2.8.1.10). Catalysed by thiazole synthase: SGFS_084890.
Step 5: 2-[(2R,5Z)-2-Carboxy-4-methylthiazol-5(2H)-ylidene]ethyl phosphate => 2-(2-Carboxy-4-methylthiazol-5-yl)ethyl phosphate. Reaction R09977. No gene is listed for this step.
Step 6: New starting compound: Aminoimidazole ribotide => 4-Amino-2-methyl-5-(phosphooxymethyl)pyrimidine. Aminoimidazole ribotide + S-Adenosyl-L-methionine <=> 4-Amino-2-methyl-5-(phosphooxymethyl)pyrimidine + 5'-Deoxyadenosine + L-Methionine + Formate + CO (R03472, EC 4.1.99.17). Catalysed by phosphomethylpyrimidine synthase: SGFS_059400.
Step 7: 4-Amino-2-methyl-5-(phosphooxymethyl)pyrimidine => 4-Amino-5-hydroxymethyl-2-methylpyrimidine diphosphate. ATP + 4-Amino-2-methyl-5-(phosphooxymethyl)pyrimidine <=> ADP + 4-Amino-5-hydroxymethyl-2-methylpyrimidine diphosphate (R04509, EC 2.7.4.7). Catalysed by hydroxymethylpyrimidine/phosphomethylpyrimidine kinase: SGFS_039730.
Step 8: 4-Amino-5-hydroxymethyl-2-methylpyrimidine diphosphate + 2-(2-Carboxy-4-methylthiazol-5-yl)ethyl phosphate => Thiamin monophosphate. 4-Amino-5-hydroxymethyl-2-methylpyrimidine diphosphate + 2-(2-Carboxy-4-methylthiazol-5-yl)ethyl phosphate <=> Thiamin monophosphate + Diphosphate + CO2 (R10712, EC 2.5.1.3). Catalysed by thiamine-phosphate pyrophosphorylase: SGFS_084950.
Step 9: Thiamin monophosphate => Thiamin diphosphate. ATP + Thiamin monophosphate <=> ADP + Thiamin diphosphate (R00617, EC 2.7.4.16). Catalysed by thiamine-monophosphate kinase: SGFS_039740.

[Thiamine salvage pathway, HMP/HET => TMP (module M00899, partly present)]
Step 1: 5-(2-Hydroxyethyl)-4-methylthiazole => 4-Methyl-5-(2-phosphooxyethyl)thiazole. Reaction R04448. No gene is listed for this step.
Step 2: New starting compound: 4-Amino-5-hydroxymethyl-2-methylpyrimidine => 4-Amino-2-methyl-5-(phosphooxymethyl)pyrimidine. ATP + 4-Amino-5-hydroxymethyl-2-methylpyrimidine <=> ADP + 4-Amino-2-methyl-5-(phosphooxymethyl)pyrimidine (R03471, EC 2.7.1.49). Catalysed by hydroxymethylpyrimidine/phosphomethylpyrimidine kinase: SGFS_039730.
Step 3: 4-Amino-2-methyl-5-(phosphooxymethyl)pyrimidine => 4-Amino-5-hydroxymethyl-2-methylpyrimidine diphosphate. Reaction R04509 (SGFS_039730), as in step 7 of module M00895.
Step 4: 4-Amino-5-hydroxymethyl-2-methylpyrimidine diphosphate + 4-Methyl-5-(2-phosphooxyethyl)thiazole => Thiamin monophosphate. 4-Amino-5-hydroxymethyl-2-methylpyrimidine diphosphate + 4-Methyl-5-(2-phosphooxyethyl)thiazole <=> Diphosphate + Thiamin monophosphate (R03223, EC 2.5.1.3). Catalysed by thiamine-phosphate pyrophosphorylase: SGFS_084950.

[Further reactions]
- Thiamin monophosphate => Thiamine. Thiamin monophosphate + H2O <=> Thiamine + Orthophosphate (R02135, EC 3.1.3.100). Catalysed by ribosome biogenesis GTPase / thiamine phosphate phosphatase: SGFS_032870, SGFS_043990.
- Thiamin diphosphate => Thiamin monophosphate. Thiamin diphosphate + H2O <=> Thiamin monophosphate + Orthophosphate (R00615, EC 3.6.1.-). Catalysed by ribosome biogenesis GTPase / thiamine phosphate phosphatase: SGFS_032870, SGFS_043990.
- Thiamin diphosphate => Thiamin triphosphate. Thiamin diphosphate + ADP <=> Thiamin triphosphate + AMP (R11319, EC 2.7.4.3). Catalysed by adenylate kinase: SGFS_072280.
- D-Glyceraldehyde 3-phosphate + Pyruvate => 1-Deoxy-D-xylulose 5-phosphate. Pyruvate + D-Glyceraldehyde 3-phosphate <=> 1-Deoxy-D-xylulose 5-phosphate + CO2 (R05636, EC 2.2.1.7). Catalysed by 1-deoxy-D-xylulose-5-phosphate synthase: SGFS_026620, SGFS_034530.
- [Enzyme]-cysteine + L-Cysteine => [Enzyme]-S-sulfanylcysteine. [Enzyme]-cysteine + L-Cysteine <=> [Enzyme]-S-sulfanylcysteine + L-Alanine (R07460, EC 2.8.1.7). Catalysed by cysteine desulfurase: SGFS_040580, SGFS_084260.
